AMP biosynthesis via salvage pathway in Thermocatellispora tengchongensis

Class: Purine metabolism. Proteins placed by automatic annotation (unreviewed entries).

Sub-pathway: AMP from ADP
Step 1 of 1: adenylate kinase (EC 2.7.4.3). Genes: adk (HNP84_001926, A0A840P405), adk (HNP84_009199, A0A840PKJ0)
  AMP + ATP = 2 ADP [RHEA:12973]

Sub-pathway: AMP from adenine
Step 1 of 1: adenine phosphoribosyltransferase (EC 2.4.2.7). Genes: apt (HNP84_010012, A0A840PWJ9)
  AMP + diphosphate = 5-phospho-alpha-D-ribose 1-diphosphate + adenine [RHEA:16609]
